EMBL GEMs Afipia clevelandensis ATCC 49720: Lipopolysaccharide Biosynthesis / Recycling
Organism: Afipia clevelandensis ATCC 49720
31 reactions and 24 genes.
The model file names no subsystems; reactions are grouped by the subsystem or pathway that their identifiers have in BiGG, VMH, KEGG or MetaCyc, so a group may be only a fragment of its pathway.

1. 3-deoxy -D-manno-octulosonic -acid 8-phosphate synthase, EC 2.5.1.55
   D-Arabinose 5-phosphate + H2O + Phosphoenolpyruvate -> 3-Deoxy-D-manno-octulosonate 8-phosphate + Phosphate  (cytosol)
   Genes: WP_002711645.1

2. 3-deoxy-manno-octulosonate-8-phosphatase, EC 3.1.3.45
   H2O + 3-Deoxy-D-manno-octulosonate 8-phosphate -> 3-Deoxy-D-manno-2-octulosonate + Phosphate  (cytosol)

3. 3-deoxy-manno-octulosonate cytidylyltransferase, EC 2.7.7.38
   CTP + 3-Deoxy-D-manno-2-octulosonate -> CMP-3-deoxy-D-manno-octulosonate + Diphosphate  (cytosol)
   Genes: WP_002714409.1

4. 3-deoxy-D-manno-octulosonic acid transferase, EC 2.4.99.12
   CMP-3-deoxy-D-manno-octulosonate + 2,3,2'3'-Tetrakis(beta-hydroxymyristoyl)-D-glucosaminyl-1,6-beta-D-glucosamine 1,4'-bisphosphate -> CMP + H+ + KDO-lipid IV(A)  (cytosol)
   Genes: WP_002713415.1

5. 3-deoxy-D-manno-octulosonic acid transferase, EC 2.4.99.13
   CMP-3-deoxy-D-manno-octulosonate + KDO-lipid IV(A) -> CMP + H+ + KDO(2)-lipid IV(A)  (cytosol)
   Genes: WP_002713415.1

6. Endotoxin Synthesis (lauroyl transferase), EC 2.3.1.241
   Dodecanoyl-ACP (n-C12:0ACP) + KDO(2)-lipid IV(A) -> Acyl carrier protein + KDO(2)-lipid IV(A) with laurate  (cytosol)
   Genes: WP_002711289.1

7. UDP-N-acetylglucosamine acyltransferase, EC 2.3.1.129
   (R)-3-Hydroxytetradecanoyl-[acyl-carrier protein] + UDP-N-acetyl-D-glucosamine <-> Acyl carrier protein + UDP-3-O-(3-hydroxytetradecanoyl)-N-acetylglucosamine  (cytosol)
   Genes: WP_002711625.1 or (WP_002711486.1 and WP_002711625.1)

8. UDP-3-O-acetylglucosamine deacetylase, EC 3.5.1.108
   H2O + UDP-3-O-(3-hydroxytetradecanoyl)-N-acetylglucosamine -> Acetate + UDP-3-O-(3-hydroxytetradecanoyl)-D-glucosamine  (cytosol)
   Genes: WP_002712897.1

9. UDP-3-O-(3-hydroxymyristoyl)glucosamine acyltransferase, EC 2.3.1.191
   (R)-3-Hydroxytetradecanoyl-[acyl-carrier protein] + UDP-3-O-(3-hydroxytetradecanoyl)-D-glucosamine -> Acyl carrier protein + H+ + UDP-2,3-bis(3-hydroxytetradecanoyl)glucosamine  (cytosol)
   Genes: WP_002711623.1 or WP_002712059.1

10. Lipid A disaccaride synthase, EC 2.4.1.182
   2,3-Bis(3-hydroxytetradecanoyl)-beta-D-glucosaminyl 1-phosphate + UDP-2,3-bis(3-hydroxytetradecanoyl)glucosamine -> H+ + Lipid A Disaccharide + UDP  (cytosol)
   Genes: WP_002711627.1

11. Tetraacyldisaccharide 4'kinase, EC 2.7.1.130
   ATP + Lipid A Disaccharide -> ADP + H+ + 2,3,2'3'-Tetrakis(beta-hydroxymyristoyl)-D-glucosaminyl-1,6-beta-D-glucosamine 1,4'-bisphosphate  (cytosol)
   Genes: WP_002713414.1

12. UDP-sugar hydrolase, EC 3.6.1.54
   H2O + UDP-2,3-bis(3-hydroxytetradecanoyl)glucosamine -> 2 H+ + 2,3-Bis(3-hydroxytetradecanoyl)-beta-D-glucosaminyl 1-phosphate + UMP  (cytosol)
   Genes: WP_002712674.1

13. Endotoxin Synthesis (myristoyl transferase), EC 2.3.1.243
   KDO(2)-lipid IV(A) with laurate + Myristoyl-ACP (n-C14:0ACP) -> Acyl carrier protein + KDO(2)-lipid (A)  (cytosol)

14. Heptosyltransferase I (LPS core synthesis), EC 2.4
   ADP-L-glycero-D-manno-heptose + KDO(2)-lipid (A) -> ADP + H+ + Heptosyl-kdo2-lipidA  (cytosol)
   Genes: WP_002712724.1

15. Heptosyltransferase II (LPS core synthesis), EC 2
   ADP-L-glycero-D-manno-heptose + Heptosyl-kdo2-lipidA -> ADP + H+ + Heptosyl-heptosyl-kdo2-lipidA  (cytosol)
   Genes: WP_002712721.1

16. Glucosyltransferase (LPS core synthesis) (glucosyl-(1->4Hep1)-heptosyl-(1->3)-heptosyl-(1->5)-kdo2-lipidA)
   Heptosyl-heptosyl-kdo2-lipidA + UDPglucose -> H+ + UDP + Glucosyl-heptosyl-heptosyl-kdo2-lipidA  (cytosol)

17. Heptosyltransferase (LPS core synthesis) (heptosyl-(1->3Hep2)-glucosyl-(1->4Hep1)-heptosyl-(1->3)-heptosyl-(1->5)-kdo2-lipidA)
   ADP-L-glycero-D-manno-heptose + Glucosyl-heptosyl-heptosyl-kdo2-lipidA -> ADP + H+ + Heptosyl-glucosyl-heptosyl-heptosyl-kdo2-lipidA  (cytosol)

18. Geobacter metallireucens modelified lipid A transport via ABC system (periplasm)
   ATP [cytosol] + H2O [cytosol] + Heptosyl-glucosyl-heptosyl-heptosyl-kdo2-lipidA [cytosol] -> ADP [cytosol] + H+ [cytosol] + Phosphate [cytosol] + Heptosyl-glucosyl-heptosyl-heptosyl-kdo2-lipidA [periplasm]
   Genes: WP_002712726.1

19. 4-amino-4-deoxy-L-arabinotransferase (LPS lipid A modification, periplasmic face of membrane))
   Undecaprenyl phosphate-4-amino-4-deoxy-L-arabinose + Heptosyl-glucosyl-heptosyl-heptosyl-kdo2-lipidA -> Undecaprenyl phosphate + 4-Amino-4-deoxy-L-arabinose modified core oligosaccharide lipid A (G. metallireducens, variant 1)  (periplasm)
   Genes: WP_002711878.1

20. G. metallireducens core lipid A transport via ABC system (periplasm to extracellular)
   ATP [cytosol] + H2O [cytosol] + 4-Amino-4-deoxy-L-arabinose modified core oligosaccharide lipid A (G. metallireducens, variant 1) [periplasm] -> ADP [cytosol] + H+ [cytosol] + Phosphate [cytosol] + 4-Amino-4-deoxy-L-arabinose modified core oligosaccharide lipid A (G. metallireducens, variant 1) [extracellular space]

21. Undecaprenyl phosphate transport (cytoplasm to periplasm)
   Undecaprenyl phosphate [periplasm] -> Undecaprenyl phosphate [cytosol]

22. Lipid A transport via ABC system (periplasm)
   ATP [cytosol] + H2O [cytosol] + KDO(2)-lipid (A) [cytosol] -> ADP [cytosol] + H+ [cytosol] + Phosphate [cytosol] + KDO(2)-lipid (A) [periplasm]
   Genes: WP_002712726.1 or WP_002714141.1

23. Lipid A transport via vector (periplasm to extracellular)
   KDO(2)-lipid (A) [periplasm] -> KDO(2)-lipid (A) [extracellular space]

24. Sedoheptulose 7-phosphate isomerase, EC 5.3.1.28
   Sedoheptulose 7-phosphate -> D-Glycero-D-manno-heptose 7-phosphate  (cytosol)
   Genes: WP_002712722.1

25. D-glycero-D-manno-heptose 7-phosphate kinase
   ATP + D-Glycero-D-manno-heptose 7-phosphate -> ADP + D-Glycero-D-manno-heptose 1,7-bisphosphate + H+  (cytosol)
   Genes: WP_002712719.1

26. D-glycero-D-manno-heptose 1,7-bisphosphate phosphatase
   D-Glycero-D-manno-heptose 1,7-bisphosphate + H2O -> D-Glycero-D-manno-heptose 1-phosphate + Phosphate  (cytosol)
   Genes: WP_002712723.1

27. D-glycero-D-manno-hepose 1-phosphate adenyltransferase, EC 2.7.7.70
   ATP + D-Glycero-D-manno-heptose 1-phosphate + H+ -> ADP-D-glycero-D-manno-heptose + Diphosphate  (cytosol)
   Genes: WP_002712719.1

28. ADP-D-glycero-D-manno-heptose epimerase, EC 5.1.3.20
   ADP-D-glycero-D-manno-heptose -> ADP-L-glycero-D-manno-heptose  (cytosol)
   Genes: WP_002712720.1 or WP_002713638.1

29. UDP-glucuronate C-4'' decarboxylase, EC 1.1.1.305
   NAD+ + UDP-D-glucuronate -> CO2 + NADH + UDP-4-keto-pyranose  (cytosol)

30. UDP-4''-ketopentose:UDP-4-amino-4-deoxy-L-arabinose aminotransferase, EC 2.6.1.87
   L-Glutamate + UDP-4-keto-pyranose <-> 2-Oxoglutarate + Uridine 5''-diphospho-{beta}-4-deoxy-4-amino-L-arabinose  (cytosol)
   Genes: WP_002712064.1 or WP_002712707.1

31. Transport (cytoplasm to periplasm)
   Undecaprenyl phosphate-4-amino-4-deoxy-L-arabinose [cytosol] -> Undecaprenyl phosphate-4-amino-4-deoxy-L-arabinose [periplasm]